# Vitamin B6 metabolism - Dolichospermum sp. UHCC 0315A
KEGG pathway dou00750
Organism: Dolichospermum sp. UHCC 0315A (Prokaryotes > Bacteria > Cyanobacteriota > Dolichospermum)
Genes are placed on KEGG's reference pathway by orthology. The organism may not use every step.
Class: Metabolism > Metabolism of cofactors and vitamins

Reactions
  3-Amino-2-oxopropyl phosphate => Pyridoxine phosphate. 3-Amino-2-oxopropyl phosphate + 1-Deoxy-D-xylulose 5-phosphate <=> Pyridoxine phosphate + Orthophosphate + 2 H2O (R05838, EC 2.6.99.2). Catalysed by pyridoxine 5-phosphate synthase: pdxJ (BMF77_02251).
  Pyridoxine phosphate => Pyridoxal phosphate. Pyridoxine phosphate + Oxygen <=> Hydrogen peroxide + Pyridoxal phosphate (R00278, EC 1.4.3.5). Catalysed by pyridoxamine 5'-phosphate oxidase: pdxH_1 (BMF77_00252), pdxH_2 (BMF77_03057).
  O-Phospho-4-hydroxy-L-threonine => 4-Hydroxy-L-threonine. O-Phospho-4-hydroxy-L-threonine + H2O <=> 4-Hydroxy-L-threonine + Orthophosphate (R05086, EC 4.2.3.1). Catalysed by threonine synthase: thrC_1 (BMF77_00312), thrC_2 (BMF77_00948).
  Pyridoxine <=> Pyridoxal. Pyridoxine + NADP+ <=> Pyridoxal + NADPH + H+ (R01708, EC 1.1.1.65). Catalysed by pyridoxine 4-dehydrogenase: BMF77_03318.
  Pyridoxine <=> Pyridoxal. Pyridoxine + Oxygen <=> Pyridoxal + Hydrogen peroxide (R01711, EC 1.4.3.5). Catalysed by pyridoxamine 5'-phosphate oxidase: pdxH_1, pdxH_2.
  Pyridoxamine phosphate => Pyridoxal phosphate. Pyridoxamine phosphate + H2O + Oxygen <=> Pyridoxal phosphate + Ammonia + Hydrogen peroxide (R00277, EC 1.4.3.5). Catalysed by pyridoxamine 5'-phosphate oxidase: pdxH_1, pdxH_2.
  Pyridoxamine <=> Pyridoxal. Pyridoxamine + H2O + Oxygen <=> Pyridoxal + Ammonia + Hydrogen peroxide (R01710, EC 1.4.3.5). Catalysed by pyridoxamine 5'-phosphate oxidase: pdxH_1, pdxH_2.
